UMP biosynthesis via de novo pathway in Marinilabilia salmonicolor

Class: Pyrimidine metabolism. Proteins placed by automatic annotation (unreviewed entries).

Sub-pathway: (S)-dihydroorotate from bicarbonate
Step 1 of 3: carbamoyl-phosphate synthase (glutamine-hydrolyzing) (EC 6.3.5.5); glutaminase (EC 3.5.1.2). Genes: carA (DFO77_101286, A0A2T0XT17)
  hydrogencarbonate + L-glutamine + 2 ATP + H2O = carbamoyl phosphate + L-glutamate + 2 ADP + phosphate + 2 H(+) [RHEA:18633]
  L-glutamine + H2O = L-glutamate + NH4(+) [RHEA:15889]
Step 1 of 3: carbamoyl-phosphate synthase (glutamine-hydrolyzing) (EC 6.3.5.5); carbamoyl-phosphate synthase (ammonia) (EC 6.3.4.16). Genes: DFO77_1308 (A0A368UME8)
  hydrogencarbonate + L-glutamine + 2 ATP + H2O = carbamoyl phosphate + L-glutamate + 2 ADP + phosphate + 2 H(+) [RHEA:18633]
  hydrogencarbonate + NH4(+) + 2 ATP = carbamoyl phosphate + 2 ADP + phosphate + 2 H(+) [RHEA:18029]
Step 2 of 3: aspartate carbamoyltransferase (EC 2.1.3.2). Genes: pyrB (DFO77_103186, A0A2T0XMB7)
  carbamoyl phosphate + L-aspartate = N-carbamoyl-L-aspartate + phosphate + H(+) [RHEA:20013]

Sub-pathway: UMP from orotate
Step 1 of 2: orotate phosphoribosyltransferase (EC 2.4.2.10). Genes: pyrE (DFO77_101251, A0A2T0XSW4)
  orotidine 5'-phosphate + diphosphate = orotate + 5-phospho-alpha-D-ribose 1-diphosphate [RHEA:10380]
Step 2 of 2: orotidine-5'-phosphate decarboxylase (EC 4.1.1.23). Genes: pyrF (DFO77_1088, A0A2T0XA12)
  orotidine 5'-phosphate + H(+) = UMP + CO2 [RHEA:11596]

Not placed at a step:
Member. Genes: pyrD (DFO77_10382, A0A2T0XM72)
  (S)-dihydroorotate + A = orotate + AH2 [RHEA:18073]
Other members. Genes: DFO77_1282 (A0A2T0XAL8), DFO77_10730 (A0A2T0XEH7), DFO77_1237 (A0A368UN25)
